SLC24A1: predicted functional interactions
Reactome functional interaction network. Organism: Homo sapiens.

- SLC24A1 has a predicted functional interaction (classifier score) with CNGA1 (0.91).